Organism: Aspergillus chevalieri. Proteins placed by automatic annotation (unreviewed entries).

Sub-pathway: L-alanine and anthranilate from L-kynurenine
Step 1 of 1: kynureninase (EC 3.7.1.3). Genes: BNA5_1 (ACHE_10704S, A0A7R7VFG3)
  L-kynurenine + H2O = anthranilate + L-alanine + H(+) [RHEA:16813]
  3-hydroxy-L-kynurenine + H2O = 3-hydroxyanthranilate + L-alanine + H(+) [RHEA:25143]
Step 1 of 1: kynureninase (EC 3.7.1.3). Genes: BNA5_3 (ACHE_40130A, A0A7R7VMY0)
  3-hydroxy-L-kynurenine + H2O = 3-hydroxyanthranilate + L-alanine + H(+) [RHEA:25143]
  L-kynurenine + H2O = anthranilate + L-alanine + H(+) [RHEA:16813]

Pathway: L-kynurenine degradation (amino-acid degradation) in Aspergillus chevalieri.
